AGORA2 Clostridium methylpentosum R2 DSM 5476: Phenylalanine metabolism
Organism: Clostridium methylpentosum R2 DSM 5476
11 reactions and 13 genes.

reaction | equation | compartment | EC | gene rule | PMID
3-deoxy-D-arabino-heptulosonate 7-phosphate synthetase | D-Erythrose 4-phosphate + H2O + Phosphoenolpyruvate -> 2-Dehydro-3-deoxy-D-arabino-heptonate 7-phosphate + phosphate | cytosol | 4.1.2.15 | 537013.3.peg.1302 and 537013.3.peg.2224 | -
3-dehydroquinate synthase | 2-Dehydro-3-deoxy-D-arabino-heptonate 7-phosphate -> 3-Dehydroquinate + phosphate | cytosol | 4.2.3.4 | 537013.3.peg.1767 | -
3-dehydroquinate dehydratase, irreversible | 3-Dehydroquinate -> 3-Dehydroshikimate + H2O | cytosol | 4.2.1.10 | 537013.3.peg.2041 | -
shikimate dehydrogenase | 3-Dehydroshikimate + H+ + NADPH <-> NADP+ + Shikimate | cytosol | 1.1.1.25 | 537013.3.peg.384 | -
shikimate kinase | ATP + Shikimate -> ADP + H+ + Shikimate 5-phosphate | cytosol | 2.7.1.71 | 537013.3.383_1.peg | -
3-phosphoshikimate 1-carboxyvinyltransferase | Phosphoenolpyruvate + Shikimate 5-phosphate <-> 5-O-(1-Carboxyvinyl)-3-phosphoshikimate + phosphate | cytosol | 2.5.1.19 | 537013.3.1768.peg | -
chorismate synthase | 5-O-(1-Carboxyvinyl)-3-phosphoshikimate -> chorismate + phosphate | cytosol | 4.2.3.5 | 537013.3.1769_9.peg | -
chorismate mutase | chorismate -> Prephenate | cytosol | 5.4.99.5 | 537013.3.2107_10_13.peg | -
L-arogenate:2-oxoglutarate aminotransferase | L-Arogenate + Oxaloacetate <-> L-aspartate + Prephenate | cytosol | 2.6.1.57 | 537013.3.13_21.peg or 537013.3.2068_16_21.peg or 537013.3.2068_16_21.peg or 537013.3.230_21.peg or 537013.3.823_20.peg | -
prephenate dehydratase | H+ + Prephenate -> CO2 + H2O + keto-phenylpyruvate | cytosol | 4.2.1.51 | 537013.3.2107_10_13.peg | -
Phenylalanine Transaminase | 2-Oxoglutarate + L-phenylalanine <-> L-glutamate + keto-phenylpyruvate | cytosol | 2.6.1.1, 2.6.1.42, 2.6.1.5, 2.6.1.57, 2.6.1.58, 2.6.1.9 | 537013.3.13_21.peg or 537013.3.2068_16_21.peg or 537013.3.2068_16_21.peg or 537013.3.230_21.peg or 537013.3.823_20.peg | -

Genes: 537013.3.2107_10_13.peg, 537013.3.1769_9.peg, 537013.3.peg.1302, 537013.3.peg.2224, 537013.3.peg.1767, 537013.3.peg.2041, 537013.3.13_21.peg, 537013.3.2068_16_21.peg, 537013.3.230_21.peg, 537013.3.823_20.peg, 537013.3.1768.peg, 537013.3.peg.384, 537013.3.383_1.peg